Organism: Mus musculus (translated from human by orthology)
Evidence: text mining, prediction, high-throughput screens or automatic expansion of pathway diagrams; not curated as such by hand

Text-mined or predicted regulation:
- Gata3 (Trans-acting T-cell-specific transcription factor GATA-3) induces transcription of [this gene product] [ExTRI, PAZAR, DoRothEA confidence D; PMID 20484821]
- Transcription factors without a cited paper, each regulates transcription of [this gene product]: Foxa1, Tfap2c [PAZAR, DoRothEA confidence D]

Target: Gcm2
Identifier: A0A0R4J021